Organism: Hymenobacter lapidiphilus. Proteins placed by automatic annotation (unreviewed entries).

Sub-pathway: L-homoserine from L-aspartate
Step 1 of 3: aspartate kinase (EC 2.7.2.4). Genes: HW554_02660 (A0A7Y7PLL5), HW554_12510 (A0A7Y7U6Q8)
  L-aspartate + ATP = 4-phospho-L-aspartate + ADP [RHEA:23776]
Step 2 of 3: aspartate-semialdehyde dehydrogenase (EC 1.2.1.11). Genes: asd (HW554_03055, A0A7Y7PLT1)
  L-aspartate 4-semialdehyde + phosphate + NADP(+) = 4-phospho-L-aspartate + NADPH + H(+) [RHEA:24284]

Sub-pathway: L-methionine from L-homocysteine (MetH route)
Step 1 of 1: methionine synthase (EC 2.1.1.13). Genes: metH (HW554_05480, A0A7Y7PMP8)
  (6S)-5-methyl-5,6,7,8-tetrahydrofolate + L-homocysteine = (6S)-5,6,7,8-tetrahydrofolate + L-methionine [RHEA:11172]

Sub-pathway: O-acetyl-L-homoserine from L-homoserine
Step 1 of 1: homoserine O-acetyltransferase (EC 2.3.1.31). Genes: metX (HW554_03115, A0A7Y7PLS6)
  L-homoserine + acetyl-CoA = O-acetyl-L-homoserine + CoA [RHEA:13701]

Not placed at a step:
Other members. Genes: HW554_03120 (A0A7Y7PM03)

Pathway: L-methionine biosynthesis via de novo pathway (amino-acid biosynthesis) in Hymenobacter lapidiphilus.
